DUMP biosynthesis in Ophiophagus hannah

Class: Pyrimidine metabolism. Proteins placed by automatic annotation (unreviewed entries).

Sub-pathway: dUMP from dCTP (dUTP route)
Step 2 of 2: dUTP diphosphatase (EC 3.6.1.23). Genes: DUT (L345_02714, V8PC68)
  dUTP + H2O = dUMP + diphosphate + H(+) [RHEA:10248]
